L-threonine biosynthesis in Legionella drancourtii LLAP12

Class: Amino-acid biosynthesis. Proteins placed by automatic annotation (unreviewed entries).

Sub-pathway: L-threonine from L-aspartate
Step 1 of 5: aspartate kinase (EC 2.7.2.4); homoserine dehydrogenase (EC 1.1.1.3). Genes: LDG_5633 (G9EKA9)
  L-aspartate + ATP = 4-phospho-L-aspartate + ADP [RHEA:23776]
  L-homoserine + NAD(+) = L-aspartate 4-semialdehyde + NADH + H(+) [RHEA:15757]
  L-homoserine + NADP(+) = L-aspartate 4-semialdehyde + NADPH + H(+) [RHEA:15761]
Step 4 of 5: homoserine kinase (EC 2.7.1.39). Genes: thrB (LDG_5632, G9EKA8)
  L-homoserine + ATP = O-phospho-L-homoserine + ADP + H(+) [RHEA:13985]
Step 5 of 5: threonine synthase (EC 4.2.3.1). Genes: LDG_5631 (G9EKA7)
  O-phospho-L-homoserine + H2O = L-threonine + phosphate [RHEA:10840]

Not placed at a step:
Other members. Genes: LDG_6298 (G9EM36)
